Organism: Mus musculus (translated from human by orthology)

Regulation collected from pathway and interaction resources:
1. Mapk1 (Mitogen-activated protein kinase 1) activates [this gene product] [Adhesome, HPRD, PhosphoPoint, PhosphoSite, SIGNOR, Wang, dbPTM, iPTMnet, phosphoELM; PMID 15184391, 15302935, 16964243, 18187866, 18669648, 18691976, 19369195, 19413330, 19690332]
2. Abl1 (Tyrosine-protein kinase ABL1) activates [this gene product] [Adhesome, DOMINO, HPRD, SPIKE, iPTMnet; PMID 16831423, 20841568]
3. Mapk3 (Mitogen-activated protein kinase 3) activates [this gene product] [HPRD, PhosphoPoint, PhosphoSite, Wang; PMID 15184391, 17486060]
4. Signalling regulators without a cited paper, each acts on [this gene product]: Cdk2 [HPRD, PhosphoSite, iPTMnet]
5. Foxp3 (Forkhead box protein P3) regulates transcription of [this gene product] [HTRIdb; PMID 20554955]
6. Tbx20 (T-box transcription factor TBX20) represses transcription of [this gene product] [GOA; PMID 15901664]
7. Phosphorylation at Thr563 by Cdk2 [HPRD, PhosphoSite]
8. Phosphorylation at Ser594 by Mapk1 [HPRD, PhosphoSite, SIGNOR, dbPTM, phosphoELM; PMID 15184391, 15302935, 16964243, 18187866, 18669648, 18691976, 19369195, 19413330, 19690332]; Mapk3 [PhosphoSite]
9. Phosphorylation at Thr648 by Mapk1 [PhosphoSite]
10. Binding partners, no direction known: 9330159F19Rik [HPRD, IntAct, SPIKE; PMID 16189514, 25416956]; Adamtsl4 [HPRD, SPIKE; PMID 16189514]; Cblb [HPRD, SPIKE; PMID 16189514]; Cpne2 [HuRI, IntAct; PMID 25416956, 32296183]; Cpsf7 [HPRD, SPIKE; PMID 16189514, 17145710]; Ddx17 [HPRD, SPIKE; PMID 16189514, 17145710]; Dlg5 [DOMINO, HINT, HPRD, IntAct, Lit-BM-17, SPIKE; PMID 12657639, 33961781]; Dmrtb1 [HPRD, SPIKE; PMID 16189514]; Dvl2 [HPRD, SPIKE; PMID 16189514, 17145710]; Efs [HPRD, SPIKE; PMID 16189514, 17145710]; Etl4 [HPRD, SPIKE; PMID 16189514, 17145710]; Hnrnpk [HPRD, HuRI, IntAct, SPIKE; PMID 16189514, 25416956, 17145710]; Inppl1 [Adhesome, HPRD, Lit-BM-17, Wang; PMID 16302969]; Pak2 [DOMINO, HINT, HPRD, IntAct, Lit-BM-17, SPIKE; PMID 16374509, 21516116, 25416956]; Rbmx [HPRD, SPIKE; PMID 16189514, 17145710]; Rtkn [DOMINO, Lit-BM-17; PMID 19294487]; Sh2d4a [HuRI, IntAct; PMID 25416956, 32296183]; Sos1 [Adhesome, Wang; PMID 10585480]; Srcin1 [Adhesome, Lit-BM-17; PMID 18662323]; Trim23 [HuRI, InnateDB, IntAct; PMID 25416956, 32296183]; Vcl [Adhesome, HuRI, Wang; PMID 16831423, 9885244]; Vps37c [HuRI, IntAct; PMID 25416956, 32296183]; Wipf2 [HuRI, IntAct; PMID 32296183]; Zbtb25 [HPRD, SPIKE; PMID 16189514, 17145710]

Target: Sorbs3
Identifier: Q9R1Z8
Protein name: Vinexin